Terpenoid backbone biosynthesis in unclassified Clostridiales 5 (metagenomic species pangenome msp_0704)
Subsystem of Gut microbiome atlas model msp_0704, a genome-scale metabolic model of unclassified Clostridiales 5 (metagenomic species pangenome msp_0704). It holds 14 reactions.
The model file names no subsystems; reactions are grouped by the subsystem or pathway that their identifiers have in BiGG, VMH, KEGG or MetaCyc, so a group may be only a fragment of its pathway.

- 2 NAD + CoA + Mevalonic acid ⇌ 2 NADH + 2 H+ + HMG-CoA in the cytosol. (R)-Mevalonate:NAD+ oxidoreductase (CoA-acetylating) (EC 1.1.1.88), no gene assigned.
- ATP + 5-phosphomevalonate ⇌ ADP + 5-diphosphomevalonate in the cytosol. ATP:(R)-5-phosphomevalonate phosphotransferase (EC 2.7.4.2), no gene assigned.
- ATP + 5-diphosphomevalonate → ADP + Phosphate + CO2 + Isopentenyldiphosphate in the cytosol. ATP:(R)-5-diphosphomevalonate carboxy-lyase (dehydrating) (EC 4.1.1.33), no gene assigned.
- Isopentenyldiphosphate ⇌ DMAPP in the cytosol. Isopentenyl-diphosphate delta3-delta2-isomerase (EC 5.3.3.2), no gene assigned.
- Isopentenyldiphosphate + DMAPP → PPi + Geranyldiphosphate in the cytosol. Dimethylallyl-diphosphate:isopentenyl-diphosphate (EC 2.5.1.1, 2.5.1.10, 2.5.1.29), no gene assigned.
- Isopentenyldiphosphate + Geranyldiphosphate → PPi + Farnesyldiphosphate in the cytosol. Geranyl-diphosphate:isopentenyl-diphosphate geranyltrans-transferase (EC 2.5.1.1, 2.5.1.10, 2.5.1.29), no gene assigned.
- Isopentenyldiphosphate + Farnesyldiphosphate → PPi + Geranylgeranyl diphosphate in the cytosol. trans,trans-Farnesyl-diphosphate:isopentenyl-diphosphate (EC 2.5.1.29), no gene assigned.
- 3 Isopentenyldiphosphate + Farnesyldiphosphate → 3 PPi + all-trans-Hexaprenyl diphosphate in the cytosol. Hexaprenyl-pyrophosphate-synthase (EC 2.5.1.83), no gene assigned.
- 7 Isopentenyldiphosphate + trans,trans,cis-Geranylgeranyl diphosphate → 7 PPi + Bactoprenyl diphosphate in the cytosol. di-trans,poly-cis-Decaprenyl-diphosphate:isopentenyl-diphosphate (EC 2.5.1.31), no gene assigned.
- CTP + 2-C-methyl-D-erythritol4-phosphate ⇌ PPi + 4--cytidine5-diphospho-2-C-methyl-D-erythritol in the cytosol. CTP: 2-C-Methyl-D-erythritol 4-phosphate cytidylyltransferase (EC 2.7.7.60), no gene assigned.
- ATP + 4--cytidine5-diphospho-2-C-methyl-D-erythritol ⇌ ADP + 2-phospho-4--cytidine5-diphospho-2-C-methyl-D-erythritol in the cytosol. ATP: 4-(Cytidine 5'-diphospho)-2-C-methyl-D-erythritol (EC 2.7.1.148), no gene assigned.
- CMP + 2-C-methyl-D-erythritol2-4-cyclodiphosphate → 2-phospho-4--cytidine5-diphospho-2-C-methyl-D-erythritol in the cytosol. 2-Phospho-4-(cytidine 5'-diphospho)-2-C-methyl-D-erythritol (EC 4.6.1.12), no gene assigned.
- NADP + 2-C-methyl-D-erythritol4-phosphate ⇌ NADPH + H+ + 1-deoxy-D-xylulose5-phosphate in the cytosol. 1-Deoxy-D-xylulose-5-phosphate isomeroreductase (EC 1.1.1.267), no gene assigned.
- 2-C-methyl-D-erythritol2-4-cyclodiphosphate + 2 Reducedferredoxin ⇌ H2O + 1-Hydroxy-2-methyl-2-butenyl 4-diphosphate + 2 Oxidizedferredoxin in the cytosol. (E)-4-hydroxy-3-methylbut-2-en-1-yl-diphosphate:oxidized ferredoxinoxidoreductase (hydrating) (EC 1.17.7.1), no gene assigned.